Protein homeostasis > ubiquitin-proteasome system > ubiquitin-fold protein deconjugation > ubiquitin deconjugation > OTU deubiquitinase activities > deubiquitinase (OTU1)
Citrus clementina, MapMan bin assignment (PLAZA 5.0)

Identifier: 19.2.3.1.2.1
Parent bin: Protein homeostasis > ubiquitin-proteasome system > ubiquitin-fold protein deconjugation > ubiquitin deconjugation > OTU deubiquitinase activities

Genes assigned to this bin (1):
- LOC18033383 (ubiquitin thioesterase otubain-like)
